Organism: Eragrostis curvula
Source: MapMan bin assignment (PLAZA 5.0)

Genes assigned to this bin (4):
EJB05_17369, EJB05_36583, EJB05_55247, EJB05_58031

MapMan bin: Nutrient uptake > metal homeostasis > iron > regulation > iron-binding sensor (HRZ/BRUTUS)
Identifier: 25.4.2.1.1
Parent bin: Nutrient uptake > metal homeostasis > iron > regulation
